A KEGG organism pathway
Organism: Neisseria wadsworthii (Prokaryotes > Bacteria > Betaproteobacteria > Neisseria)
Genes are placed on KEGG's reference pathway by orthology. The organism may not use every step.

[Reaction sequence 1 (genes listed for only part of it)]
1) Hydroxyproline <=> cis-4-Hydroxy-D-proline (R03296, EC 5.1.1.8). Catalysed by 4-hydroxyproline epimerase: H3L96_05200.
2) cis-4-Hydroxy-D-proline => 1-Pyrroline-4-hydroxy-2-carboxylate. cis-4-Hydroxy-D-proline + Acceptor <=> 1-Pyrroline-4-hydroxy-2-carboxylate + Reduced acceptor (R11428, EC 1.5.99.-). Catalysed by D-hydroxyproline dehydrogenase: H3L96_05205.
3) 1-Pyrroline-4-hydroxy-2-carboxylate => 2,5-Dioxopentanoate. Reaction R02280. No gene is listed for this step.
4) 2,5-Dioxopentanoate => 2-Oxoglutarate. Reaction R00264. No gene is listed for this step.

[Further reactions]
* L-Arginine <=> D-Arginine (R00567, EC 5.1.1.10). Catalysed by amino-acid racemase: H3L96_05730.
* L-Alanine <=> D-Alanine (R00401, EC 5.1.1.1). Catalysed by alanine racemase: alr (H3L96_09605).
* D-Alanine => D-Alanyl-D-alanine. ATP + 2 D-Alanine <=> ADP + Orthophosphate + D-Alanyl-D-alanine (R01150, EC 6.3.2.4). Catalysed by D-alanine-D-alanine ligase: H3L96_05120.
* L-Glutamine <=> D-Glutamine (R00579, EC 5.1.1.10). Catalysed by amino-acid racemase: H3L96_05730.
* D-Glutamate => UDP-N-acetylmuramoyl-L-alanyl-D-glutamate. ATP + UDP-N-acetylmuramoyl-L-alanine + D-Glutamate <=> ADP + Orthophosphate + UDP-N-acetylmuramoyl-L-alanyl-D-glutamate (R02783, EC 6.3.2.9). Catalysed by UDP-N-acetylmuramoylalanine--D-glutamate ligase: H3L96_03695.
* L-Glutamate <=> D-Glutamate (R00260, EC 5.1.1.3). Catalysed by glutamate racemase: H3L96_00780.
* L-Serine <=> D-Serine (R00589, EC 5.1.1.10). Catalysed by amino-acid racemase: H3L96_05730.
* L-Ornithine <=> D-Ornithine (R00672, EC 5.1.1.10). Catalysed by amino-acid racemase: H3L96_05730.
* D-Phenylalanine => Phenylpyruvate. D-Phenylalanine + H2O + Quinone <=> Phenylpyruvate + Ammonia + Hydroquinone (R01374, EC 1.4.5.1). Catalysed by D-amino-acid dehydrogenase: H3L96_05920.
* L-Cysteine <=> D-Cysteine (R00903, EC 5.1.1.10). Catalysed by amino-acid racemase: H3L96_05730.
* LL-2,6-Diaminoheptanedioate <=> meso-2,6-Diaminoheptanedioate (R02735, EC 5.1.1.7). Catalysed by diaminopimelate epimerase: dapF (H3L96_07260).
* meso-2,6-Diaminoheptanedioate => L-Lysine. meso-2,6-Diaminoheptanedioate <=> L-Lysine + CO2 (R00451, EC 4.1.1.20). Catalysed by diaminopimelate decarboxylase: lysA (H3L96_03185).
* L-Lysine <=> D-Lysine (R00460, EC 5.1.1.10). Catalysed by amino-acid racemase: H3L96_05730.

The pathway described above: D-Amino acid metabolism - Neisseria wadsworthii
KEGG pathway nwd00470
Class: Metabolism > Metabolism of other amino acids
